MapMan bin: Cell wall organisation > sporopollenin > biosynthesis > hydroxyalkyl alpha-pyrone synthase
Species: Trifolium pratense
Database: MapMan bin assignment (PLAZA 5.0)
Identifier: 21.8.1.5
Parent bin: Cell wall organisation > sporopollenin > biosynthesis

Genes assigned to this bin (2):
- TPR.G39076
- TPR.G17166
